Receptor: Lrfn5
Organism: Rattus norvegicus
Protein name: Leucine-rich repeat and fibronectin type-III domain-containing protein 5

Ligands in cell-cell communication lists:
- Lrfn5 (Leucine-rich repeat and fibronectin type-III domain-containing protein 5): listed by ConnectomeDB2025; inferred from the human pair; PMID 18227064